Pathway: Carbapenem biosynthesis - Sphingosinicella microcystinivorans
KEGG pathway smic00332
Organism: Sphingosinicella microcystinivorans (Prokaryotes > Bacteria > Alphaproteobacteria > Sphingosinicella)
Projected from a reference pathway through KEGG orthologs, so not all of it need apply to this organism.
Class: Metabolism > Biosynthesis of other secondary metabolites

Reactions
* L-Glutamate => L-Glutamyl 5-phosphate. ATP + L-Glutamate <=> ADP + L-Glutamyl 5-phosphate (R00239, EC 2.7.2.11). Catalysed by glutamate 5-kinase: proB1 (SmB9_15600).
* L-Glutamyl 5-phosphate => L-Glutamate 5-semialdehyde. L-Glutamate 5-semialdehyde + Orthophosphate + NADP+ <=> L-Glutamyl 5-phosphate + NADPH + H+ (R03313, EC 1.2.1.41). Catalysed by glutamate-5-semialdehyde dehydrogenase: proA (SmB9_15590).
